A KEGG organism pathway
Organism: Buceros rhinoceros silvestris (rhinoceros hornbill) (Eukaryotes > Animals > Birds > other Telluraves)
Derived from the reference map by orthology, which does not show that the pathway is active here.

[Genes]
PSMD9 (104496646): 26S proteasome non-ATPase regulatory subunit 9 [K06693]
PSMD12 (104490346): 26S proteasome non-ATPase regulatory subunit 12 [K03035]
PSMD11 (104499922): 26S proteasome non-ATPase regulatory subunit 11 [K03036]
PSMD6 (104491482): 26S proteasome non-ATPase regulatory subunit 6 [K03037]
PSMD7 (104498683): 26S proteasome non-ATPase regulatory subunit 7 [K03038]
PSMD13 (104499396): LOW QUALITY PROTEIN: 26S proteasome non-ATPase regulatory subunit 13 [K03039]
PSMD14 (104493359): 26S proteasome non-ATPase regulatory subunit 14 [K03030]
PSMD2 (104492638): 26S proteasome non-ATPase regulatory subunit 2 [K03028]
PSMD1 (104492537): 26S proteasome non-ATPase regulatory subunit 1 [K03032]
ADRM1 (104497695): proteasomal ubiquitin receptor ADRM1 [K06691]
PSMC2 (104488937): 26S protease regulatory subunit 7 [K03061]
PSMC1 (104491995): 26S protease regulatory subunit 4 [K03062]
PSMC6 (104502217): 26S protease regulatory subunit 10B [K03064]
PSMC3 (104490297): 26S protease regulatory subunit 6A [K03065]
PSME3 (104494418): proteasome activator complex subunit 3 [K06698]
PSME4 (104491474): proteasome activator complex subunit 4 isoform X1 [K06699]
PSMA6 (104495173): proteasome subunit alpha type-6 isoform X1 [K02730; EC 3.4.25.1]
PSMA2 (104488301): proteasome subunit alpha type-2 [K02726; EC 3.4.25.1]
PSMA4 (104488457): proteasome subunit alpha type-4 [K02728; EC 3.4.25.1]
PSMA7 (104492781): proteasome subunit alpha type-7 [K02731; EC 3.4.25.1]
PSMA5 (104499899): proteasome subunit alpha type-5 [K02729; EC 3.4.25.1]
PSMA1 (104498750): proteasome subunit alpha type-1 [K02725; EC 3.4.25.1]
PSMA3 (104494856): proteasome subunit alpha type-3 [K02727; EC 3.4.25.1]
PSMB7 (104501966): proteasome subunit beta type-7 [K02739; EC 3.4.25.1]
PSMB3 (104499465): proteasome subunit beta type-3 [K02735; EC 3.4.25.1]
PSMB2 (104502396): proteasome subunit beta type-2 [K02734; EC 3.4.25.1]
PSMB1 (104491622): proteasome subunit beta type-1 [K02732; EC 3.4.25.1]
IFNG (104490459): interferon gamma [K04687]
PSMF1 (104500538): proteasome inhibitor PI31 subunit [K06700]
POMP (104490262): proteasome maturation protein [K11599]

This pathway is Proteasome - Buceros rhinoceros silvestris (rhinoceros hornbill).
KEGG pathway brhi03050
Class: Genetic Information Processing > Folding, sorting and degradation
